Serine metabolism

Organism: Danio rerio
Source: Reactome R-DRE-977347; GO: obsolete alpha-amino acid metabolic process (GO:1901605)

Inferred computationally, by protein orthology, from the curated human pathway; names of forms and residue numbers follow that pathway's proteins.

PMID: 15021249

Part of: Amino acid and derivative metabolism

Steps in order:

Reaction 1: PHGDH tetramer dehydrogenates 3PG
3PG + NAD => NADH + 3POPA + H+
Location: cytosol
Catalysed by: PHGDH tetramer, phosphoglycerate dehydrogenase activity (EC 1.1.1.95)
Where:
  3PG = 3-phosphonato-D-glycerate(3-)
  3POPA = 3-phosphonatooxypyruvate(3-)
  PHGDH tetramer = complex of 4 PHGDH
PMID: 19235232
Leads to: step 2
Leads on, in another pathway, to: MDH1 reduces OA (in Malate-aspartate shuttle)

Reaction 2: PXLP-K200-PSAT1 dimer transfers amino group from L-Glu to 3POPA
L-Glu + 3POPA => O-P-Ser + 2OG
Location: cytosol
Catalysed by: PXLP-K200-PSAT1 dimer, O-phospho-L-serine:2-oxoglutarate transaminase activity (EC 2.6.1.52)
Where:
  L-Glu = L-glutamate(1-)
  O-P-Ser = O-phosphonato-L-serine(2-)
  2OG = 2-oxoglutarate(2-)
  PXLP-K200-PSAT1 dimer = complex of 2 PXLP-K200-PSAT1
  PXLP-K200-PSAT1: with N6-pyridoxal phosphate-L-lysine at 200
PMID: 12633500
Leads to: step 3

Reaction 3: phosphoserine is dephosphorylated
O-P-Ser + H2O => Pi + Ser
Location: cytosol
Catalysed by: PSPH:Mg2+ dimer, L-phosphoserine phosphatase activity (EC 3.1.3.3)
Where:
  Ser = L-serine zwitterion
  PSPH:Mg2+ dimer = complex of 2 PSPH, 2 Mg2+
PMID: 9188776
Leads to: step 4, step 5

Reaction 4: SERINC3,5,(1,2,4) transport L-Ser from cytosol to plasma membrane
Ser [cytosol] => Ser [plasma membrane]
Catalysed by: SERINC3,5,(1,2,4) [plasma membrane], molecular carrier activity
Where:
  SERINC3,5,(1,2,4) = any of serinc5, serinc1, serinc2, serinc4
PMID: 26703715, 26416733, 16120614

Reaction 5: L-serine => NH4(+) + pyruvate
Ser => PYR + NH4+
Location: cytosol
Catalysed by: PXLP-K48-SDSL dimer, L-serine ammonia-lyase activity (EC 4.3.1.17)
Where:
  PYR = pyruvate
  PXLP-K48-SDSL dimer = complex of 2 PXLP-K48-SDSL
  PXLP-K48-SDSL: with N6-pyridoxal phosphate-L-lysine at 48
PMID: 18342636, 16580895

Participating genes (8): phgdh, psat1, psph, sdsl, serinc1, serinc2, serinc4, serinc5